A KEGG organism pathway
Organism: Larimichthys crocea (large yellow croaker) (Eukaryotes > Animals > Fishes > other Teleostei)
The steps and any description are KEGG's general ones. This genome's genes are matched to them by orthology.

[Reaction sequence 1]
1) Dolichyl phosphate => N-Acetyl-D-glucosaminyldiphosphodolichol. UDP-N-acetyl-alpha-D-glucosamine + Dolichyl phosphate <=> UMP + N-Acetyl-D-glucosaminyldiphosphodolichol (R05969, EC 2.7.8.15). Catalysed by UDP-N-acetylglucosamine--dolichyl-phosphate N-acetylglucosaminephosphotransferase: dpagt1 (104934513).
2) N-Acetyl-D-glucosaminyldiphosphodolichol => N,N'-Chitobiosyldiphosphodolichol. UDP-N-acetyl-D-glucosamine + N-Acetyl-D-glucosaminyldiphosphodolichol <=> UDP + N,N'-Chitobiosyldiphosphodolichol (R05970, EC 2.4.1.141). Catalysed by beta-1,4-N-acetylglucosaminyltransferase: zgc:92907 (104925550), alg13 (104938128); beta-1,4-N-acetylglucosaminyltransferase: alg14 (104926057).
3) N,N'-Chitobiosyldiphosphodolichol => (GlcNAc)2 (Man)1 (PP-Dol)1. GDP-D-mannose + N,N'-Chitobiosyldiphosphodolichol <=> GDP + G00003 (R05972, EC 2.4.1.142). Catalysed by beta-1,4-mannosyltransferase: alg1 (104923395).
4) (GlcNAc)2 (Man)1 (PP-Dol)1 => (GlcNAc)2 (Man)2 (PP-Dol)1. GDP-D-mannose + G00003 <=> GDP + G00004 (R05973, EC 2.4.1.132). Catalysed by alpha-1,3/alpha-1,6-mannosyltransferase: alg2 (104923022).
5) (GlcNAc)2 (Man)2 (PP-Dol)1 => (GlcNAc)2 (Man)3 (PP-Dol)1. GDP-D-mannose + G00004 <=> GDP + G00005 (R06238, EC 2.4.1.257). Catalysed by alpha-1,3/alpha-1,6-mannosyltransferase: alg2.
6) (GlcNAc)2 (Man)3 (PP-Dol)1 => (GlcNAc)2 (Man)4 (PP-Dol)1. G00005 + GDP-D-mannose <=> G10526 + GDP (R06127, EC 2.4.1.131). Catalysed by alpha-1,2-mannosyltransferase: alg11 (104934533).
7) (GlcNAc)2 (Man)4 (PP-Dol)1 => (GlcNAc)2 (Man)5 (PP-Dol)1. G10526 + GDP-D-mannose <=> G00006 + GDP (R06128, EC 2.4.1.131). Catalysed by alpha-1,2-mannosyltransferase: alg11.
8) (GlcNAc)2 (Man)5 (PP-Dol)1 => (GlcNAc)2 (Man)6 (PP-Dol)1. Dolichyl phosphate D-mannose + G00006 <=> Dolichyl phosphate + G10595 (R06258, EC 2.4.1.258). Catalysed by alpha-1,3-mannosyltransferase: alg3 (104935094).
9) (GlcNAc)2 (Man)6 (PP-Dol)1 => (GlcNAc)2 (Man)7 (PP-Dol)1. Dolichyl phosphate D-mannose + G10595 <=> Dolichyl phosphate + G10596 (R06259, EC 2.4.1.259). Catalysed by alpha-1,2-mannosyltransferase: alg9 (104929930).
10) (GlcNAc)2 (Man)7 (PP-Dol)1 => (GlcNAc)2 (Man)8 (PP-Dol)1. Dolichyl phosphate D-mannose + G10596 <=> Dolichyl phosphate + G10597 (R06260, EC 2.4.1.260). Catalysed by alpha-1,6-mannosyltransferase: alg12 (104926575).
11) (GlcNAc)2 (Man)8 (PP-Dol)1 => (GlcNAc)2 (Man)9 (PP-Dol)1. Dolichyl phosphate D-mannose + G10597 <=> Dolichyl phosphate + G00007 (R06261, EC 2.4.1.261). Catalysed by alpha-1,2-mannosyltransferase: alg9.
12) From the substrate of step 1: Dolichyl phosphate => Dolichyl beta-D-glucosyl phosphate. UDP-glucose + Dolichyl phosphate <=> UDP + Dolichyl beta-D-glucosyl phosphate (R01005, EC 2.4.1.117). Catalysed by dolichyl-phosphate beta-glucosyltransferase: alg5 (104928220).
13) Dolichyl beta-D-glucosyl phosphate + (GlcNAc)2 (Man)9 (PP-Dol)1 => (Glc)1 (GlcNAc)2 (Man)9 (PP-Dol)1. Dolichyl D-glucosyl phosphate + G00007 <=> Dolichyl phosphate + G10598 (R06262, EC 2.4.1.267). Catalysed by alpha-1,3-glucosyltransferase: alg6 (104919026).
14) (Glc)1 (GlcNAc)2 (Man)9 (PP-Dol)1 => (Glc)2 (GlcNAc)2 (Man)9 (PP-Dol)1. Dolichyl D-glucosyl phosphate + G10598 <=> Dolichyl phosphate + G10599 (R06263, EC 2.4.1.265). Catalysed by alpha-1,3-glucosyltransferase: alg8 (104926121).
15) (Glc)2 (GlcNAc)2 (Man)9 (PP-Dol)1 => (Glc)3 (GlcNAc)2 (Man)9 (PP-Dol)1. Dolichyl D-glucosyl phosphate + G10599 <=> Dolichyl phosphate + G00008 (R06264, EC 2.4.1.256). Catalysed by alpha-1,2-glucosyltransferase: alg10 (104938651).

[Reaction sequence 2]
1) (GlcNAc)3 (Man)5 (Asn)1 => (GlcNAc)3 (Man)3 (Asn)1. G00013 + 2 H2O <=> G00014 + 2 alpha-D-Mannose (R05984, EC 3.2.1.114). Catalysed by alpha-mannosidase II: man2a2 (104925267), 104932414.
2) (GlcNAc)3 (Man)3 (Asn)1 => (GlcNAc)4 (Man)3 (Asn)1. UDP-N-acetyl-D-glucosamine + G00014 <=> UDP + G00015 (R05985, EC 2.4.1.143). Catalysed by alpha-1,6-mannosyl-glycoprotein beta-1,2-N-acetylglucosaminyltransferase: mgat2 (104924696), si:ch73-91k6.2 (104939903).
3) (GlcNAc)4 (Man)3 (Asn)1 => (GlcNAc)5 (Man)3 (Asn)1. UDP-N-acetyl-D-glucosamine + G00015 <=> UDP + G00019 (R05986, EC 2.4.1.144). Catalysed by beta-1,4-mannosyl-glycoprotein beta-1,4-N-acetylglucosaminyltransferase: mgat3b (104925458).
4) From the product of step 2: (GlcNAc)4 (Man)3 (Asn)1 => (GlcNAc)5 (Man)3 (Asn)1. UDP-N-acetyl-D-glucosamine + G00015 <=> UDP + G00020 (R05987, EC 2.4.1.145). Catalysed by alpha-1,3-mannosylglycoprotein beta-1,4-N-acetylglucosaminyltransferase A/B: mgat4a (104932326), mgat4b (104934866), zgc:154054 (104934877).
5) (GlcNAc)5 (Man)3 (Asn)1 => (GlcNAc)6 (Man)3 (Asn)1. UDP-N-acetyl-D-glucosamine + G00020 <=> UDP + G00021 (R05991, EC 2.4.1.155). Catalysed by alpha-1,3(6)-mannosylglycoprotein beta-1,6-N-acetyl-glucosaminyltransferase: mgat5 (104925340).
6) (GlcNAc)6 (Man)3 (Asn)1 => (GlcNAc)7 (Man)3 (Asn)1. UDP-N-acetyl-D-glucosamine + G00021 <=> UDP + G00022 (R05992, EC 2.4.1.201). Catalysed by alpha-1,3-mannosylglycoprotein beta-1,4-N-acetylglucosaminyltransferase C: mgat4c (104922610), 104925119, 104933748.
7) From the product of step 2: (GlcNAc)4 (Man)3 (Asn)1 => Core fucose. GDP-L-fucose + G00015 <=> GDP + Core fucose (R05988, EC 2.4.1.68). Catalysed by glycoprotein 6-alpha-L-fucosyltransferase: fut8b (104924926).
8) Core fucose => (Gal)2 (GlcNAc)4 (LFuc)1 (Man)3 (Asn)1. 2 UDP-D-galactose + Core fucose <=> 2 UDP + G00017 (R05989, EC 2.4.1.38). Catalysed by beta-1,4-galactosyltransferase 1: b4galt1l (104938299), 109137286, 109138027; beta-1,4-galactosyltransferase 2: b4galt2 (104917723); beta-1,4-galactosyltransferase 3: 104930288, b4galt3 (104933217).
9) (Gal)2 (GlcNAc)4 (LFuc)1 (Man)3 (Asn)1 => DS 3. 2 CMP-N-acetylneuraminate + G00017 <=> 2 CMP + DS 3 (R05990, EC 2.4.3.1). Catalysed by beta-galactoside alpha-2,6-sialyltransferase (sialyltransferase 1): st6gal1 (104921796).

[Reaction sequence 3]
1) (Glc)3 (GlcNAc)2 (Man)9 (Asn)1 => (Glc)2 (GlcNAc)2 (Man)9 (Asn)1. H2O + G00009 <=> beta-D-Glucose + G00171 (R05979, EC 3.2.1.106). Catalysed by mannosyl-oligosaccharide glucosidase: mogs (104926976).
2) (Glc)2 (GlcNAc)2 (Man)9 (Asn)1 => (Glc)1 (GlcNAc)2 (Man)9 (Asn)1. H2O + G00171 <=> D-Glucose + G00010 (R05980, EC 3.2.1.207). Catalysed by mannosyl-oligosaccharide alpha-1,3-glucosidase: ganabb (104934089).
3) (Glc)1 (GlcNAc)2 (Man)9 (Asn)1 => (GlcNAc)2 (Man)9 (Asn)1. H2O + G00010 <=> D-Glucose + G00011 (R05981, EC 3.2.1.207). Catalysed by mannosyl-oligosaccharide alpha-1,3-glucosidase: ganabb.
4) (GlcNAc)2 (Man)9 (Asn)1 => (GlcNAc)2 (Man)8 (Asn)1. H2O + G00011 <=> D-Mannose + G10694 (R06722, EC 3.2.1.209). Catalysed by endoplasmic reticulum Man9GlcNAc2 1,2-alpha-mannosidase: man1b1b (104923806), man1b1a (104930877).
5) (GlcNAc)2 (Man)8 (Asn)1 => (GlcNAc)2 (Man)5 (Asn)1. G10694 + 3 H2O <=> G00012 + 3 D-Mannose (R12479, EC 3.2.1.113). Catalysed by mannosyl-oligosaccharide alpha-1,2-mannosidase: man1a2 (104921495), man1c1 (104924713), man1a1 (104933631).

[Further reactions]
* (Glc)3 (GlcNAc)2 (Man)9 (PP-Dol)1 + Protein asparagine => Dolichyl diphosphate + (Glc)3 (GlcNAc)2 (Man)9 (Asn)1. Protein asparagine + G00008 <=> Dolichyl diphosphate + G00009 (R05976, EC 2.4.99.18). Catalysed by dolichyl-diphosphooligosaccharide---protein glycosyltransferase subunit 4: ost4 (104930007), 109141414; dolichyl-diphosphooligosaccharide---protein glycosyltransferase: 104922533, 104932568, stt3a (104933910); dolichyl-diphosphooligosaccharide---protein glycosyltransferase subunit 1 (ribophorin I): rpn1 (104933018); dolichyl-diphosphooligosaccharide---protein glycosyltransferase subunit 2 (ribophorin II): rpn2 (104936750); dolichyl-diphosphooligosaccharide---protein glycosyltransferase subunit DAD1/OST2: dad1 (104931853); dolichyl-diphosphooligosaccharide---protein glycosyltransferase subunit DDOST/WBP1: ddost (104927141); dolichyl-diphosphooligosaccharide---protein glycosyltransferase subunit MAGT1/TUSC3: magt1 (109137066); oligosaccharyltransferase complex subunit OSTC: ostc (104937505); transmembrane protein 258: tmem258 (104937139); dolichyl-diphosphooligosaccharide--protein glycosyltransferase subunit KCP2: krtcap2 (104918195).
* Dolichol => Dolichyl phosphate. CTP + Dolichol <=> CDP + Dolichyl phosphate (R01018, EC 2.7.1.108). Catalysed by dolichol kinase: dolk (104926521).
* GDP-mannose + Dolichyl phosphate => Dolichyl phosphate D-mannose. GDP-mannose + Dolichyl phosphate <=> GDP + Dolichyl phosphate D-mannose (R01009, EC 2.4.1.83). Catalysed by dolichol-phosphate mannosyltransferase: dpm1 (109136814); dolichol phosphate-mannose biosynthesis regulatory protein: dpm2 (104928038); dolichol-phosphate mannosyltransferase subunit 3: dpm3 (104927537).
* (GlcNAc)2 (Man)5 (Asn)1 => (GlcNAc)3 (Man)5 (Asn)1. UDP-N-acetyl-D-glucosamine + G00012 <=> UDP + G00013 (R05983, EC 2.4.1.101). Catalysed by alpha-1,3-mannosyl-glycoprotein beta-1,2-N-acetylglucosaminyltransferase: mgat1b (104931064), mgat1a (104935037).
* Dolichyl diphosphate => Dolichyl phosphate. Dolichyl diphosphate + H2O <=> Dolichyl phosphate + Orthophosphate (R01004, EC 3.6.1.43). Catalysed by dolichyldiphosphatase: dolpp1 (104924498).
* Polyprenol => Dolichol. Dolichol + NADP+ <=> Polyprenol + NADPH + H+ (R12299, EC 1.3.1.94). Catalysed by 3-oxo-5-alpha-steroid 4-dehydrogenase 3 / polyprenol reductase: srd5a3 (104919092).
* ditrans,polycis-Polyprenal => Dolichal. Dolichal + NADP+ <=> ditrans,polycis-Polyprenal + NADPH + H+ (R13444, EC 1.3.1.94). Catalysed by 3-oxo-5-alpha-steroid 4-dehydrogenase 3 / polyprenol reductase: srd5a3.

[Interactions and regulation (reference wiring, genes placed by orthology)]
* man1b1b/man1b1a is linked to man1a2/man1c1/man1a1 (relation type not given).
* man1a2/man1c1/man1a1 is linked to mgat1b/mgat1a (relation type not given).

[Other genes on the map]
* st6gal2a (104932096): beta-galactoside alpha-2,6-sialyltransferase 2 [K00779; EC 2.4.3.1]
* 104934011: beta-galactoside alpha-2,6-sialyltransferase 2 [K00779; EC 2.4.3.1]

This pathway is N-Glycan biosynthesis - Larimichthys crocea (large yellow croaker).
KEGG pathway lco00510
Class: Metabolism > Glycan biosynthesis and metabolism

[Modules complete in this genome]
* N-glycan precursor biosynthesis (M00055)
* N-glycosylation by oligosaccharyltransferase (M00072)
* N-glycan precursor trimming (M00073)
* N-glycan biosynthesis, complex type (M00075)
